# Cell cycle organisation > mitosis and meiosis > chromatin condensation > condensin II complex > component CAP-H2

Organism: Magnolia biondii
Source: MapMan bin assignment (PLAZA 5.0)

Genes assigned to this bin (1):
- MBI18_g25094_MAGBIO

Identifier: 13.3.1.3.3
Parent bin: Cell cycle organisation > mitosis and meiosis > chromatin condensation > condensin II complex
